Organism: Tarenaya hassleriana
Source: MapMan bin assignment (PLAZA 5.0)

Genes assigned to this bin (1):
- THA.LOC104807290

MapMan bin: Protein modification > glycosylation > N-linked glycosylation > dolichol-phosphate biosynthesis > polyprenol reductase (PPRD)
Identifier: 18.1.1.1.1
Parent bin: Protein modification > glycosylation > N-linked glycosylation > dolichol-phosphate biosynthesis
